# Rheumatoid arthritis - Ovis canadensis (bighorn sheep)
KEGG pathway ocan05323
Organism: Ovis canadensis (bighorn sheep) (Eukaryotes > Animals > Mammals > Artiodactyla)
The steps and any description are KEGG's general ones. This genome's genes are matched to them by orthology.
Only part of this genome's gene assignments is listed here.
Class: Human Diseases > Immune disease

Interactions and regulation (reference wiring, genes placed by orthology)
Key: -> activation, -| inhibition, => induced expression, =| repressed expression, --- binding, -+- dissociation, ..> indirect effect, -/- lost interaction, ... state change.
CD86 -> CD28; CTLA4
VEGFA -> FLT1
ANGPT1 --- TEK
ITGAL/ITGB2 --- 138440178 [ICAM1]
TLR2 -> JUN/FOS (indirect effect)
TNFSF11 -> TNFRSF11A

Genes
CTSL (138432560): cathepsin L [K01365; EC 3.4.22.15]
CTSK (138447578): cathepsin K [K01371; EC 3.4.22.38]
MMP1 (138421069): matrix metalloproteinase-1 (interstitial collagenase) [K01388; EC 3.4.24.7]
138421070: matrix metalloproteinase-3 (stromelysin 1, progelatinase) [K01394; EC 3.4.24.17]
ATP6V1H (138445764): V-type H+-transporting ATPase subunit H [K02144]
ATP6V0D1 (138418564): V-type H+-transporting ATPase subunit d [K02146]
ATP6V0D2 (138445997): V-type H+-transporting ATPase subunit d [K02146]
ATP6V1B2 (138432622): V-type H+-transporting ATPase subunit B [K02147]
ATP6V1B1 (138437074): V-type H+-transporting ATPase subunit B [K02147]
ATP6V1C2 (138436670): V-type H+-transporting ATPase subunit C [K02148]
ATP6V1C1 (138446282): V-type H+-transporting ATPase subunit C [K02148]
ATP6V1D (138443829): V-type H+-transporting ATPase subunit D [K02149]
138929922: V-type H+-transporting ATPase subunit D [K02149]
ATP6V1E2 (138436970): V-type H+-transporting ATPase subunit E [K02150]
ATP6V1E1 (138437902): V-type H+-transporting ATPase subunit E [K02150]
ATP6V1F (138439486): V-type H+-transporting ATPase subunit F [K02151]
ATP6V1G3 (138415786): V-type H+-transporting ATPase subunit G [K02152]
ATP6V1G2 (138425416): V-type H+-transporting ATPase subunit G [K02152]
ATP6V1G1 (138433176): V-type H+-transporting ATPase subunit G [K02152]
ATP6V0E1 (138421694): V-type H+-transporting ATPase subunit e [K02153]
ATP6V0A2 (138422565): V-type H+-transporting ATPase subunit a [K02154]
TCIRG1 (138426769): V-type H+-transporting ATPase subunit a [K02154]
ATP6V0A4 (138438935): V-type H+-transporting ATPase subunit a [K02154]
ATP6V0A1 (138447588): V-type H+-transporting ATPase subunit a [K02154]
TNF (138425411): tumor necrosis factor superfamily, member 2 [K03156]
ATP6V0B (138440151): V-type H+-transporting ATPase 21kDa proteolipid subunit [K03661]
FOS (138443198): proto-oncogene protein c-fos [K04379]
JUN (138441758): transcription factor AP-1 [K04448]
IL1B (138435556): interleukin 1 beta [K04519]
IFNG (138438234): interferon gamma [K04687]
FLT1 (138446592): FMS-like tyrosine kinase 1 [K05096; EC 2.7.10.1]
TEK (138432693): endothelial-specific receptor tyrosine kinase [K05121; EC 2.7.10.1]
TNFRSF11A (138428417): tumor necrosis factor receptor superfamily member 11A [K05147]
IL6 (138439207): interleukin 6 [K05405]
CD86 (138421522): CD86 antigen [K05413]
IL11 (138419285): interleukin 11 [K05417]
CSF2 (138441744): granulocyte-macrophage colony-stimulating factor [K05427]
IL15 (138422202): interleukin 15 [K05433]
VEGFA (138426009): vascular endothelial growth factor A [K05448]
CSF1 (138432269): macrophage colony-stimulating factor 1 [K05453]
ANGPT1 (138445899): angiopoietin 1 [K05465]
TNFSF11 (138446450): tumor necrosis factor ligand superfamily member 11 [K05473]
TNFSF13 (138447461): tumor necrosis factor ligand superfamily member 13 [K05475]
TNFSF13B (138446703): tumor necrosis factor ligand superfamily member 13B [K05476]
IL18 (138421144): interleukin 18 [K05482]
IL17A (138425741): interleukin 17A [K05489]
138442625: C-X-C motif chemokine 5/6 [K05506]
ITGAL (138429402): integrin alpha L [K05718]
ITGB2 (138436489): integrin beta 2 [K06464]
CD28 (138434138): CD28 antigen [K06470]
138440178: intercellular adhesion molecule 1 [K06490]
CTLA4 (138434139): cytotoxic T-lymphocyte-associated protein 4 [K06538]
CXCL8 (138442165): interleukin 8 [K10030]
CXCL12 (138430226): C-X-C motif chemokine 12 [K10031]
TLR2 (138422149): toll-like receptor 2 [K10159]
TGFB1 (138418887): transforming growth factor beta-1 [K13375]
TGFB2 (138415998): transforming growth factor beta-2 [K13376]
TGFB3 (138443922): transforming growth factor beta-3 [K13377]
ACP5 (138440204): tartrate-resistant acid phosphatase type 5 [K14379; EC 3.1.3.2]
138414873: C-C motif chemokine 2 [K14624]
